Organism: Homo sapiens
Evidence: text mining, prediction, high-throughput screens or automatic expansion of pathway diagrams; not curated as such by hand

Text-mined or predicted regulation:
- Transcription factors without a cited paper, each regulates transcription of [this gene product]: CEBPA, CTCF, E2F1, ESR1, ETS1, FOXA1, GATA3, STAT1, TAL1, TFAP2C [PAZAR, DoRothEA confidence D]

Target: SYNJ2BP
Identifier: P57105
Protein name: Synaptojanin-2-binding protein